pentose phosphate pathway (non-oxidative branch) II in Hypericibacter adhaerens
Subsystem of Hypericibacter-adhaerens (paromita98/RECONSTRUCTION-OF-GENOME-SCALE-METABOLIC-MODEL), a genome-scale metabolic model of Hypericibacter adhaerens. It holds 19 reactions and 3 genes.

1. diphosphate:D-fructose-6-phosphate 1-phosphotransferase (rxn00551_c0), EC 2.7.1.90
   PPi + D-fructose-6-phosphate => Phosphate + H+ + D-fructose-1,6-bisphosphate  (cytosol)
   Genes: NZ_CP042582_1_4424311_4423241

2. D-fructose-1,6-bisphosphate D-glyceraldehyde-3-phosphate-lyase (glycerone-phosphate-forming) (rxn00786_c0), EC 4.1.2.13, 4.1.2.7
   D-fructose-1,6-bisphosphate <=> Glycerone-phosphate + Glyceraldehyde3-phosphate  (cytosol)

3. Sedoheptulose 1,7-bisphosphate D-glyceraldehyde-3-phosphate-lyase (rxn01334_c0), EC 4.1.2.13, 4.1.2.7
   Sedoheptulose 1,7-bisphosphate <=> Glycerone-phosphate + D-Erythrose4-phosphate  (cytosol)

4. D-Fructose 1-phosphate D-glyceraldehyde-3-phosphate-lyase (rxn01870_c0), EC 4.1.2.13, 4.1.2.7
   D-fructose-1-phosphate <=> Glycerone-phosphate + D-Glyceraldehyde  (cytosol)

5. beta-D-fructose-1,6-bisphosphate D-glyceraldehyde-3-phosphate-lyase (glycerone-phosphate-forming) (rxn15116_c0), EC 4.1.2.13, 4.1.2.7
   1,6-di-O-phosphonato-beta-D-fructofuranose <=> Glycerone-phosphate + Glyceraldehyde3-phosphate  (cytosol)

6. D-Fructose 6-phosphate:D-glyceraldehyde-3-phosphate glycolaldehyde transferase (rxn00785_c0), EC 2.2.1.1
   D-fructose-6-phosphate + Glyceraldehyde3-phosphate <=> D-Xylulose5-phosphate + D-Erythrose4-phosphate  (cytosol)
   Genes: NZ_CP042582_1_4390908_4392818

7. D-Ribulose-5-phosphate 3-epimerase (rxn01116_c0), EC 5.1.3.1
   D-Ribulose5-phosphate <=> D-Xylulose5-phosphate  (cytosol)
   Genes: NZ_CP042582_1_5723529_5722855

8. Sedoheptulose-7-phosphate:D-glyceraldehyde-3-phosphate glycolaldehyde transferase (rxn01200_c0), EC 2.2.1.1
   Glyceraldehyde3-phosphate + Sedoheptulose7-phosphate <=> ribose-5-phosphate + D-Xylulose5-phosphate  (cytosol)
   Genes: NZ_CP042582_1_4390908_4392818

9. D-ribose-5-phosphate aldose-ketose-isomerase (rxn00777_c0), EC 5.3.1.6
   ribose-5-phosphate <=> D-Ribulose5-phosphate  (cytosol)

10. D-ribose-5-phosphate aldose-ketose-isomerase (rxn15114_c0), EC 5.3.1.6
   alpha-D-Ribose 5-phosphate <=> D-Ribulose5-phosphate  (cytosol)

11. sedoheptulose-7-phosphate:D-glyceraldehyde-3-phosphate glycolaldehydetransferase (rxn04443_c0), EC 2.2.1.1
   ribose-5-phosphate + Aminofructose 6-phosphate <=> Sedoheptulose7-phosphate + Iminoerythrose 4-phosphate  (cytosol)
   Genes: NZ_CP042582_1_4390908_4392818

12. D-Sedoheptulose-7-phosphate:thiamin diphosphate glycolaldehydetransferase (rxn04678_c0), EC 2.2.1.1
   TPP + Sedoheptulose7-phosphate <=> ribose-5-phosphate + 2-(1,2-Dihydroxyethyl)-TPP  (cytosol)
   Genes: NZ_CP042582_1_4390908_4392818

13. D-xylulose-5-phosphate:thiamin diphosphate glycolaldehydetransferase (rxn04676_c0), EC 2.2.1.1
   TPP + D-Xylulose5-phosphate <=> Glyceraldehyde3-phosphate + 2-(1,2-Dihydroxyethyl)-TPP  (cytosol)
   Genes: NZ_CP042582_1_4390908_4392818

14. Sedoheptulose-7-phosphate:D-glyceraldehyde-3-phosphate glycolaldehyde transferase (rxn15228_c0), EC 2.2.1.1
   Glyceraldehyde3-phosphate + Sedoheptulose7-phosphate <=> D-Xylulose5-phosphate + alpha-D-Ribose 5-phosphate  (cytosol)
   Genes: NZ_CP042582_1_4390908_4392818

15. beta-D-Fructose 6-phosphate:D-glyceraldehyde-3-phosphate glycolaldehyde transferase (rxn15271_c0), EC 2.2.1.1
   Glyceraldehyde3-phosphate + 6-O-phosphonato-beta-D-fructofuranose <=> D-Xylulose5-phosphate + D-Erythrose4-phosphate  (cytosol)
   Genes: NZ_CP042582_1_4390908_4392818

16. sedoheptulose-7-phosphate:D-glyceraldehyde-3-phosphate glycolaldehydetransferase (rxn15630_c0), EC 2.2.1.1
   Aminofructose 6-phosphate + alpha-D-Ribose 5-phosphate <=> Sedoheptulose7-phosphate + Iminoerythrose 4-phosphate  (cytosol)
   Genes: NZ_CP042582_1_4390908_4392818

17. D-Sedoheptulose-7-phosphate:thiamin diphosphate glycolaldehydetransferase (rxn15640_c0), EC 2.2.1.1
   TPP + Sedoheptulose7-phosphate <=> 2-(1,2-Dihydroxyethyl)-TPP + alpha-D-Ribose 5-phosphate  (cytosol)
   Genes: NZ_CP042582_1_4390908_4392818

18. diphosphate:beta-D-fructose-6-phosphate 1-phosphotransferase (rxn15298_c0), EC 2.7.1.90
   PPi + 6-O-phosphonato-beta-D-fructofuranose => Phosphate + H+ + 1,6-di-O-phosphonato-beta-D-fructofuranose  (cytosol)
   Genes: NZ_CP042582_1_4424311_4423241

19. Ribulose Phosphate 3 Epimerase (rxn33862_c0), EC 5.1.3.1
   L-ribulose-5-phosphate <=> L-Xylulose 5-phosphate  (cytosol)
   Genes: NZ_CP042582_1_5723529_5722855

Genes: NZ_CP042582_1_4424311_4423241, NZ_CP042582_1_4390908_4392818, NZ_CP042582_1_5723529_5722855